L-methionine biosynthesis via de novo pathway in Clavibacter michiganensis subsp. michiganensis

Class: Amino-acid biosynthesis. Proteins placed by automatic annotation (unreviewed entries).

Sub-pathway: L-homoserine from L-aspartate
Step 1 of 3: aspartate kinase (EC 2.7.2.4). Genes: ask (CMMCAS07_18845, A0A251XE40)
  L-aspartate + ATP = 4-phospho-L-aspartate + ADP [RHEA:23776]
Step 2 of 3: aspartate-semialdehyde dehydrogenase (EC 1.2.1.11). Genes: asd (CMMCAS07_18850, A0A251XE01)
  L-aspartate 4-semialdehyde + phosphate + NADP(+) = 4-phospho-L-aspartate + NADPH + H(+) [RHEA:24284]
Step 3 of 3: homoserine dehydrogenase (EC 1.1.1.3). Genes: hom (CMMCAS07_14815, A0A251XG96)
  L-homoserine + NAD(+) = L-aspartate 4-semialdehyde + NADH + H(+) [RHEA:15757]
  L-homoserine + NADP(+) = L-aspartate 4-semialdehyde + NADPH + H(+) [RHEA:15761]

Sub-pathway: O-acetyl-L-homoserine from L-homoserine
Step 1 of 1: homoserine O-acetyltransferase (EC 2.3.1.31). Genes: metX (CMMCAS07_13555, A0A251XFZ8)
  L-homoserine + acetyl-CoA = O-acetyl-L-homoserine + CoA [RHEA:13701]
